AGORA2 Acinetobacter pittii IEC338SC: Folate metabolism
Organism: Acinetobacter pittii IEC338SC
22 reactions and 17 genes.

reaction | equation | compartment | EC | gene rule | PMID
ADCS: 4-amino-4-deoxychorismate synthase | chorismate + L-glutamine -> 4-amino-4-deoxychorismate + L-glutamate | cytosol | 2.6.1.85 | Acinetobacter_pittii_IEC338SC__.RAST.CDS.3099 or Acinetobacter_pittii_IEC338SC__.RAST.CDS.3099 or Acinetobacter_pittii_IEC338SC__.RAST.CDS.1072 | -
ADCL: 4-aminobenzoate synthase | 4-amino-4-deoxychorismate -> 4-Aminobenzoate + proton + Pyruvate | cytosol | 4.1.3.38 | Acinetobacter_pittii_IEC338SC__.RAST.CDS.3308 | -
DHPS: dihydropteroate synthase | 2-Amino-4-hydroxy-6-hydroxymethyl-7,8-dihydropteridine + 4-Aminobenzoate -> Dihydropteroate + Water | cytosol | 2.5.1.15 | Acinetobacter_pittii_IEC338SC__.RAST.CDS.3432 | -
DHFS: dihydrofolate synthase | ATP + Dihydropteroate + L-glutamate -> ADP + 7,8-Dihydrofolate + proton + hydrogenphosphate | cytosol | 6.3.2.12 | Acinetobacter_pittii_IEC338SC__.RAST.CDS.3629 and Acinetobacter_pittii_IEC338SC__.RAST.CDS.3629 | -
DHFOR2: dihydrofolate reductase | 7,8-Dihydrofolate + Nicotinamide adenine dinucleotide phosphate <-> Folate + Nicotinamide adenine dinucleotide phosphate - reduced | cytosol | 1.5.1.3 | Acinetobacter_pittii_IEC338SC__.RAST.CDS.900 | -
DHFR: Dihydrofolate Reductase | 7,8-Dihydrofolate + proton + Nicotinamide adenine dinucleotide phosphate - reduced <-> Nicotinamide adenine dinucleotide phosphate + 5,6,7,8-Tetrahydrofolate | cytosol | 1.5.1.3 | Acinetobacter_pittii_IEC338SC__.RAST.CDS.900 | -
FPGS_tm: TetrahydrofolateL-glutamate gamma-ligase (ADP-forming) | ATP + L-glutamate + 5,6,7,8-Tetrahydrofolate -> ADP + proton + hydrogenphosphate + Tetrahydrofolyl-[Glu](2) | cytosol | 6.3.2.17 | Acinetobacter_pittii_IEC338SC__.RAST.CDS.3629 and Acinetobacter_pittii_IEC338SC__.RAST.CDS.3629 | -
FOLD3: dihydropteroate synthase | 2-Amino-4-hydroxy-6-hydroxymethyl-7,8-dihydropteridine diphosphate + 4-Aminobenzoate -> Dihydropteroate + Diphosphate | cytosol | 2.5.1.15 | Acinetobacter_pittii_IEC338SC__.RAST.CDS.3432 | -
FPGS7: Folylpolyglutamate Synthetase (10Fthf) | 10-Formyltetrahydrofolate + ATP + 4 L-glutamate -> 10-formyltetrahydrofolate-[Glu](5) + ADP + 3 Water + proton + hydrogenphosphate | cytosol | 6.3.2.17 | Acinetobacter_pittii_IEC338SC__.RAST.CDS.3629 and Acinetobacter_pittii_IEC338SC__.RAST.CDS.3629 | -
AKP1: alkaline phosphatase (Dihydroneopterin) | 7,8-dihydroneopterin 3-triphosphate(4-) + 3 Water -> Dihydroneopterin + 2 proton + 3 hydrogenphosphate | cytosol | 3.1.3.1 | Acinetobacter_pittii_IEC338SC__.RAST.CDS.907 | -
DHNPA: dihydroneopterin aldolase | Dihydroneopterin -> 2-Amino-4-hydroxy-6-hydroxymethyl-7,8-dihydropteridine + glycolaldehyde | cytosol | 4.1.2.25 | Acinetobacter_pittii_IEC338SC__.RAST.CDS.2820 | -
HPPK: 2-amino-4-hydroxy-6-hydroxymethyldihydropteridine diphosphokinase | 2-Amino-4-hydroxy-6-hydroxymethyl-7,8-dihydropteridine + ATP -> 2-Amino-4-hydroxy-6-hydroxymethyl-7,8-dihydropteridine diphosphate + AMP + proton | cytosol | 2.7.6.3 | Acinetobacter_pittii_IEC338SC__.RAST.CDS.1026 or Acinetobacter_pittii_IEC338SC__.RAST.CDS.2819 | -
DAPMDH: Meso-diaminopimelate D-dehydrogenase | meso-2,6-Diaminoheptanedioate + Water + Nicotinamide adenine dinucleotide phosphate <-> proton + L-2-Amino-6-oxopimelate + Nicotinamide adenine dinucleotide phosphate - reduced + Ammonium | cytosol | 1.4.1.16 | - | -
FTHFCL: 5-Formethyltetrahydrofolate Cyclo-Ligase | 5-formyltetrahydrofolate(2-) + ATP -> ADP + 5,10-Methenyltetrahydrofolate + hydrogenphosphate | cytosol | 6.3.3.2 | Acinetobacter_pittii_IEC338SC__.RAST.CDS.1450 | -
MTHFC: Methenyltetrahydrofolate Cyclohydrolase | Water + 5,10-Methenyltetrahydrofolate <-> 10-Formyltetrahydrofolate + proton | cytosol | 3.5.4.9 | Acinetobacter_pittii_IEC338SC__.RAST.CDS.3428 and Acinetobacter_pittii_IEC338SC__.RAST.CDS.3428 | -
FTHFD: formyltetrahydrofolate deformylase | 10-Formyltetrahydrofolate + Water -> Formate + proton + 5,6,7,8-Tetrahydrofolate | cytosol | 3.5.1.10 | Acinetobacter_pittii_IEC338SC__.RAST.CDS.894 | -
MTHFD: Methylenetetrahydrofolate Dehydrogenase (NADP) | 5,10-Methylenetetrahydrofolate + Nicotinamide adenine dinucleotide phosphate <-> 5,10-Methenyltetrahydrofolate + Nicotinamide adenine dinucleotide phosphate - reduced | cytosol | 1.5.1.5 | Acinetobacter_pittii_IEC338SC__.RAST.CDS.3428 and Acinetobacter_pittii_IEC338SC__.RAST.CDS.3428 | -
METFR: methylenetetrahydrofolate reductase NADPH2 | 5-Methyltetrahydrofolate + Nicotinamide adenine dinucleotide phosphate <-> 2 proton + 5,10-Methylenetetrahydrofolate + Nicotinamide adenine dinucleotide phosphate - reduced | cytosol | 1.5.1.20 | Acinetobacter_pittii_IEC338SC__.RAST.CDS.3012 or Acinetobacter_pittii_IEC338SC__.RAST.CDS.2354 or Acinetobacter_pittii_IEC338SC__.RAST.CDS.2357 | -
r0120: GTP 7, 8-8, 9-Dihydrolase | GTP + Water -> Formamidopyrimidine nucleoside triphosphate | cytosol | 3.5.4.16 | Acinetobacter_pittii_IEC338SC__.RAST.CDS.3106 | -
r0775: Formamidopyrimidine Nucleoside Triphosphate 7, 8-8, 9-Dihydrolase | Formamidopyrimidine nucleoside triphosphate + Water -> 2,5-Diaminopyrimidine nucleoside triphosphate + Formate + proton | cytosol | 3.5.4.16 | Acinetobacter_pittii_IEC338SC__.RAST.CDS.3106 | -
r0777: GTP 7, 8-8, 9-Dihydrolase | 2,5-Diaminopyrimidine nucleoside triphosphate -> 2,5-Diamino-6-(5-triphosphoryl-3,4-trihydroxy-2-oxopentyl)- amino-4-oxopyrimidine | cytosol | 3.5.4.16 | Acinetobacter_pittii_IEC338SC__.RAST.CDS.3106 | -
r0708: 2-Amino-4-Hydroxy-6- (Erythro-1, 2, 3-Trihydroxypropyl) Dihydropteridine Triphosphate 7, 8-8, 9-Dihydrolase | 7,8-dihydroneopterin 3-triphosphate(4-) + Water -> 2,5-Diamino-6-(5-triphosphoryl-3,4-trihydroxy-2-oxopentyl)- amino-4-oxopyrimidine | cytosol | 3.5.4.16 | Acinetobacter_pittii_IEC338SC__.RAST.CDS.3106 | -